EMBL GEMs Microscilla marina ATCC 23134: Anaplerotic Reactions
Organism: Microscilla marina ATCC 23134
6 reactions and 7 genes.
The model file names no subsystems; reactions are grouped by the subsystem or pathway that their identifiers have in BiGG, VMH, KEGG or MetaCyc, so a group may be only a fragment of its pathway.

reaction | equation | compartment | EC | gene rule | PMID
Isocitrate lyase | Isocitrate -> Glyoxylate + Succinate | cytosol | 4.1.3.1 | WP_045115046.1 | -
Malate synthase | Acetyl-CoA + Glyoxylate + H2O -> Coenzyme A + H+ + L-Malate | cytosol | 2.3.3.9 | WP_002705869.1 | -
Malic enzyme (NADP) | L-Malate + Nicotinamide adenine dinucleotide phosphate -> CO2 + Nicotinamide adenine dinucleotide phosphate - reduced + Pyruvate | cytosol | 1.1.1.40 | WP_002693858.1 | -
Inorganic diphosphatase | H2O + Diphosphate -> H+ + 2 Phosphate | cytosol | 3.6.1.1 | WP_002695398.1 or WP_002701747.1 or WP_002704565.1 | -
Inorganic triphosphatase | H2O + Inorganic triphosphate -> H+ + Phosphate + Diphosphate | cytosol | 3.6.1.25 | WP_002695398.1 or WP_002701747.1 | -
Phosphoenolpyruvate carboxykinase | ATP + Oxaloacetate -> ADP + CO2 + Phosphoenolpyruvate | cytosol | 4.1.1.49 | WP_002702083.1 | -